A KEGG organism pathway
Organism: Saccharolobus islandicus REY15A (Prokaryotes > Archaea > Thermoproteota > Saccharolobus)
Genes are placed on KEGG's reference pathway by orthology. The organism may not use every step.

[Reactions]
Glutathione => Cys-Gly + L-Glutamate. Glutathione + H2O <=> Cys-Gly + L-Glutamate (R00494, EC 3.4.19.13). Catalysed by gamma-glutamyltranspeptidase / glutathione hydrolase: SiRe_2021.
Glutathione + L-Amino acid => (5-L-Glutamyl)-L-amino acid + Cys-Gly. Glutathione + L-Amino acid <=> Cys-Gly + (5-L-Glutamyl)-L-amino acid (R01262, EC 2.3.2.2). Catalysed by gamma-glutamyltranspeptidase / glutathione hydrolase: SiRe_2021.
R-S-Glutathione => R-S-Cysteinylglycine + L-Glutamate. R-S-Glutathione + H2O <=> R-S-Cysteinylglycine + L-Glutamate (R03916, EC 2.3.2.2). Catalysed by gamma-glutamyltranspeptidase / glutathione hydrolase: SiRe_2021.
NADP+ => NADPH. Isocitrate + NADP+ <=> 2-Oxoglutarate + CO2 + NADPH + H+ (R00267, EC 1.1.1.42). Catalysed by isocitrate dehydrogenase: SiRe_2695.
Putrescine => Spermidine. S-Adenosylmethioninamine + Putrescine <=> 5'-Methylthioadenosine + Spermidine (R01920, EC 2.5.1.16). Catalysed by spermidine synthase: SiRe_1253.
Cadaverine => Aminopropylcadaverine. S-Adenosylmethioninamine + Cadaverine <=> 5'-Methylthioadenosine + Aminopropylcadaverine (R08359, EC 2.5.1.16). Catalysed by spermidine synthase: SiRe_1253.

[Compounds on the reference map, across all species]
NADPH; NADP+; Acetyl-CoA; L-Glutamate; Glycine; Glutathione; Ascorbate; L-Ornithine; L-Cysteine; Glutathione disulfide; Putrescine; L-Amino acid; Spermidine; gamma-L-Glutamyl-L-cysteine; Spermine; RX; Cys-Gly; Cadaverine; 5-Oxoproline; Trypanothione; R-S-Glutathione; Trypanothione disulfide; Bis-gamma-glutamylcystine; (5-L-Glutamyl)-L-amino acid; Dehydroascorbate; S-Substituted L-cysteine; S-Substituted N-acetyl-L-cysteine; R-S-Cysteinylglycine; Glutathionylspermidine; Glutathionylspermine; Bis(glutathionyl)spermine; Bis(glutathionyl)spermine disulfide; Aminopropylcadaverine; Glutathionylaminopropylcadaverine; Homotrypanothione; Homotrypanothione disulfide; Tryparedoxin; Tryparedoxin disulfide

The pathway described above: Glutathione metabolism - Saccharolobus islandicus REY15A
KEGG pathway sir00480
Class: Metabolism > Metabolism of other amino acids

[Related pathways]
Arginine biosynthesis; Alanine, aspartate and glutamate metabolism; Cysteine and methionine metabolism; Taurine and hypotaurine metabolism; Cyanoamino acid metabolism
